Target: Ssbp3
Organism: Mus musculus (translated from human by orthology)
Identifier: Q9D032
Protein name: Single-stranded DNA-binding protein 3

Regulation collected from pathway and interaction resources:
- Atr acts on Ssbp3 [SPIKE; PMID 17478428]
- Lck (Proto-oncogene tyrosine-protein kinase LCK) activates Ssbp3 [PhosphoSite, SIGNOR, iPTMnet; PMID 18080319]
- Myc (Myc proto-oncogene protein) inhibits Ssbp3 [SPIKE; PMID 17093053]
- Signalling regulators without a cited paper, each acts on Ssbp3: Mapk1 [iPTMnet]
- Signalling regulators without a cited paper, each activates Ssbp3: Mapk3 [PhosphoNetworks, Wang]
- Ar (Androgen receptor) regulates transcription of Ssbp3 [HTRIdb; PMID 20610535]
- Foxp3 (Forkhead box protein P3) regulates transcription of Ssbp3 [HTRIdb; PMID 20554955]
- Trim28 (Transcription intermediary factor 1-beta) regulates transcription of Ssbp3 [PAZAR; PMID 17542650]
- Phosphorylation at Tyr23 by Lck [PhosphoSite, SIGNOR; PMID 18080319]
- Phosphorylation at Tyr25 by Lck [PhosphoSite, SIGNOR; PMID 18080319]
- Phosphorylation at Thr360 by Mapk1 [PhosphoSite]
- Binding partners, no direction known: Il36rn [HuRI, IntAct; PMID 25416956, 32296183]; Ldb1 [HINT, HPRD, HuRI, IntAct; PMID 30833792, 33961781, 12381786, 25416956]; Ldb2 [DIP, HINT; PMID 18330356]; Lmx1b [HINT, IntAct, Lit-BM-17; PMID 30833792, 33961781, 20211142, 26186194]; Pin1 [HuRI, IntAct; PMID 25416956, 32296183]; Pin1rt1 [HuRI, IntAct; PMID 25416956, 32296183]; Yes1 [HuRI, IntAct; PMID 25416956, 32296183]